Organism: Acer truncatum
Source: MapMan bin assignment (PLAZA 5.0)

Basal transcription factor (6):
Atru.chr1.253, Atru.chr11.2579, Atru.chr12.1813, Atru.chr2.1632, Atru.chr7.2040, Atru.chr8.1833

Transcription factor (39):
Atru.BG.81.p, Atru.chr1.2600, Atru.chr1.2601, Atru.chr10.1122, Atru.chr10.165, Atru.chr10.590, Atru.chr11.1766, Atru.chr11.2525, Atru.chr12.2427, Atru.chr13.1220, Atru.chr13.1223, Atru.chr13.1788, Atru.chr13.1792, Atru.chr13.1879, Atru.chr2.3605, Atru.chr3.2688, Atru.chr3.2693, Atru.chr4.1029, Atru.chr4.1030, Atru.chr4.382, Atru.chr4.385, Atru.chr5.1236, Atru.chr5.1238, Atru.chr5.1240, Atru.chr5.1241,
Atru.chr5.1242, Atru.chr5.1243, Atru.chr5.1331, Atru.chr5.2934, Atru.chr5.3019, Atru.chr5.3291, Atru.chr5.3592, Atru.chr5.902, Atru.chr6.1229, Atru.chr6.1230, Atru.chr6.1231, Atru.chr8.1068, Atru.chr8.1393, Atru.chr9.516

MapMan bin: RNA biosynthesis > organelle machinery > transcriptional regulation
Identifier: 15.6.2
Parent bin: RNA biosynthesis > organelle machinery
Child terms with annotated genes: RNA biosynthesis > organelle machinery > transcriptional regulation > basal transcription factor (Sigma) (6); RNA biosynthesis > organelle machinery > transcriptional regulation > transcription factor (mTERF) (39)
